PROZ
Organism: Homo sapiens
Evidence: text mining, prediction, high-throughput screens or automatic expansion of pathway diagrams; not curated as such by hand
Identifier: P22891
Protein name: Vitamin K-dependent protein Z

Text-mined or predicted regulation:
SP1 (Transcription factor Sp1) induces transcription of PROZ [ExTRI; PMID 17958743]
Transcription factors without a cited paper, each regulates transcription of PROZ: CEBPA, EGR1, GATA2, MITF, STAT1 [PAZAR, DoRothEA confidence D]